A KEGG organism pathway
Organism: Brachyspira murdochii (Prokaryotes > Bacteria > Spirochaetota > Brachyspira)
Projected from a reference pathway through KEGG orthologs, so not all of it need apply to this organism.

Interactions and regulation (reference wiring, genes placed by orthology):
- Bmur_2110 [ynjE] is linked to Bmur_0688 [iscS] (relation type not given).

Genes:
- Bmur_0688: cysteine desulfurase NifS [K04487; EC 2.8.1.7]
- Bmur_2459: tRNA(5-methylaminomethyl-2-thiouridylate)-methyl transferase [K00566; EC 2.8.1.13]
- Bmur_2450: thiamine biosynthesis protein [K00566; EC 2.8.1.13]
- Bmur_0323: Radical SAM domain protein [K03639; EC 4.1.99.22]
- Bmur_2110: Rhodanese domain protein [K21028; EC 2.8.1.11]
- Bmur_0322: molybdenum cofactor biosynthesis protein C [K03637; EC 4.6.1.17]
- Bmur_0327: molybdenum cofactor synthesis domain protein [K03831; EC 2.7.7.75]

This pathway is Sulfur relay system - Brachyspira murdochii.
KEGG pathway brm04122
Class: Genetic Information Processing > Folding, sorting and degradation

Ubiquitin and ubiquitin-like proteins (Ubls) are signalling messengers that control many cellular functions, such as cell proliferation, apoptosis, and DNA repair. It is suggested that Ub-protein modification evolved from prokaryotic sulfurtransfer systems. Molybdenum cofactor (Moco) and thiamin are sulfur-containing cofactors whose biosynthesis includes a key sulfur transfer step that uses unique sulfur carrier proteins, MoaD and ThiS. Ubiquitin, MoaD, and ThiS are all structurally related proteins whose C-termini are activated through adenylation by homologous E1-like enzymes. s2T biosynthesis may share similar chemistry with Moco and thiamin synthesis. In Saccharomyces cerevisiae, Urm1 and Uba4 function as part of a ubl protein conjugation system, though they have sequence homology to bacterial sulfur-transfer enzymes and the ability to function in sulfur transfer.
